A KEGG organism pathway
Organism: Neorhizobium galegae bv. officinalis bv. officinalis HAMBI 1141 (Prokaryotes > Bacteria > Alphaproteobacteria > Neorhizobium)
Projected from a reference pathway through KEGG orthologs, so not all of it need apply to this organism.

Reactions
2,5-Dichloro-carboxymethylenebut-2-en-4-olide => 2,5-Dichloro-4-oxohex-2-enedioate. 2,5-Dichloro-carboxymethylenebut-2-en-4-olide + H2O <=> 2,5-Dichloro-4-oxohex-2-enedioate (R06835, EC 3.1.1.45). Catalysed by carboxymethylenebutenolidase: RG1141_CH03910, RG1141_CH29340.
Chloroacetic acid => Glycolate. Chloroacetic acid + H2O <=> Glycolate + Hydrochloric acid (R05287, EC 3.8.1.2, 3.8.1.3). Catalysed by 2-haloacid dehalogenase: RG1141_CH06480, RG1141_PA09540; haloacetate dehalogenase: RG1141_PA12050, RG1141_PA10740.
cis-2-Chloro-4-carboxymethylenebut-2-en-1,4-olide => 2-Chloromaleylacetate. cis-2-Chloro-4-carboxymethylenebut-2-en-1,4-olide + H2O <=> 2-Chloromaleylacetate (R05511, EC 3.1.1.45). Catalysed by carboxymethylenebutenolidase: RG1141_CH03910, RG1141_CH29340.
trans-4-Carboxymethylenebut-2-en-4-olide => 2-Maleylacetate. trans-4-Carboxymethylenebut-2-en-4-olide + H2O <=> 2-Maleylacetate (R06838, EC 3.1.1.45). Catalysed by carboxymethylenebutenolidase: RG1141_CH03910, RG1141_CH29340.
cis-4-Carboxymethylenebut-2-en-4-olide => 2-Maleylacetate. cis-4-Carboxymethylenebut-2-en-4-olide + H2O <=> 2-Maleylacetate (R03893, EC 3.1.1.45). Catalysed by carboxymethylenebutenolidase: RG1141_CH03910, RG1141_CH29340.
Protoanemonin => cis-Acetylacrylate. Protoanemonin + H2O <=> cis-Acetylacrylate (R05510, EC 3.1.1.45). Catalysed by carboxymethylenebutenolidase: RG1141_CH03910, RG1141_CH29340.
4-Chlorocatechol => 5-Chloro-2-hydroxymuconic semialdehyde. 4-Chlorocatechol + Oxygen <=> 5-Chloro-2-hydroxymuconic semialdehyde (R05406, EC 1.13.11.2). Catalysed by catechol 2,3-dioxygenase: RG1141_CH07760.
2,3,5-Trichlorodienelactone => 2,3,5-Trichloromaleylacetate. 2,3,5-Trichlorodienelactone + H2O <=> 2,3,5-Trichloromaleylacetate (R09136, EC 3.1.1.45). Catalysed by carboxymethylenebutenolidase: RG1141_CH03910, RG1141_CH29340.

This pathway is Chlorocyclohexane and chlorobenzene degradation - Neorhizobium galegae bv. officinalis bv. officinalis HAMBI 1141.
KEGG pathway ngl00361
Class: Metabolism > Xenobiotics biodegradation and metabolism
